Folate Metabolism in Acidothermus cellulolyticus 11B 11B ATCC 43068
Subsystem of EMBL GEMs Acidothermus cellulolyticus 11B 11B ATCC 43068, a genome-scale metabolic model of Acidothermus cellulolyticus 11B 11B ATCC 43068. It holds 11 reactions and 7 genes.
The model file names no subsystems; reactions are grouped by the subsystem or pathway that their identifiers have in BiGG, VMH, KEGG or MetaCyc, so a group may be only a fragment of its pathway.

reaction | equation | compartment | EC | gene rule | PMID
Alkaline phosphatase  Dihydroneopterin | 2-Amino-4-hydroxy-6-(erythro-1,2,3-trihydroxypropyl)dihydropteridine triphosphate + 3 H2O → Dihydroneopterin + 2 H+ + 3 Phosphate | cytosol | 3.1.3.1 | - | -
Dihydrofolate reductase | 7,8-Dihydrofolate + NADP+ ⇌ NADPH + Folate | cytosol | - | - | -
Glycolaldehyde dehydrogenase | Glycolaldehyde + H2O + NAD+ → Glycolate + 2 H+ + NADH | cytosol | 1.2.1.21 | - | -
2-amino-4-hydroxy-6-hydroxymethyldihydropteridine diphosphokinase | ATP + 2 Amino 4 hydroxy 6 hydroxymethyl 7 8 dihydropteridine → AMP + H+ + 2 Amino 4 hydroxy 6 hydroxymethyl 7 8 dihydropteridine diphosphate | cytosol | - | WP_011719046.1 | -
Dihydropteroate synthase | 4-Aminobenzoate + 2 Amino 4 hydroxy 6 hydroxymethyl 7 8 dihydropteridine diphosphate → Dihydropteroate + Diphosphate | cytosol | 2.5.1.15 | WP_011720674.1 or WP_041835190.1 | -
Formyltetrahydrofolate deformylase | 10-Formyltetrahydrofolate + H2O → Formate + H+ + 5,6,7,8-Tetrahydrofolate | cytosol | 3.5.1.10 | WP_083760426.1 | -
Glycine Cleavage System | Glycine + NAD+ + 5,6,7,8-Tetrahydrofolate → CO2 + 5,10-Methylenetetrahydrofolate + NADH + Ammonium | cytosol | 2.1.2.10 | WP_011720062.1 | -
Methylenetetrahydrofolate dehydrogenase (NADP) | 5,10-Methylenetetrahydrofolate + NADP+ ⇌ 5,10-Methenyltetrahydrofolate + NADPH | cytosol | 1.5.1.5 | WP_011719222.1 | -
Methenyltetrahydrofolate cyclohydrolase | H2O + 5,10-Methenyltetrahydrofolate ⇌ 10-Formyltetrahydrofolate + H+ | cytosol | 3.5.4.9 | WP_011719222.1 | -
Methylenetetrahydrofolate dehydrogenase  NAD | 5,10-Methylenetetrahydrofolate + NAD+ → 5,10-Methenyltetrahydrofolate + NADH | cytosol | 1.5.1.15 | WP_011719222.1 | -
5 10 methylenetetrahydrofolatereductase  NADPH | 2 H+ + 5,10-Methylenetetrahydrofolate + NADPH → 5-Methyltetrahydrofolate + NADP+ | cytosol | 1.5.1.20 | WP_011719827.1 | -